UDP-alpha-D-glucuronate biosynthesis in Helicobacter canis NCTC 12740

Class: Nucleotide-sugar biosynthesis. Proteins placed by automatic annotation (unreviewed entries).

Sub-pathway: UDP-alpha-D-glucuronate from UDP-alpha-D-glucose
Step 1 of 1: UDP-glucose 6-dehydrogenase (EC 1.1.1.22). Genes: HMPREF2087_01097 (V8CHY8)
  UDP-alpha-D-glucose + 2 NAD(+) + H2O = UDP-alpha-D-glucuronate + 2 NADH + 3 H(+) [RHEA:23596]
